Pathway: Teichoic acid biosynthesis - Neisseria elongata
KEGG pathway nel00552
Organism: Neisseria elongata (Prokaryotes > Bacteria > Betaproteobacteria > Neisseria)
Derived from the reference map by orthology, which does not show that the pathway is active here.
Class: Metabolism > Glycan biosynthesis and metabolism

Teichoic acids (TAs) are a class of cell surface glycopolymers found in the cell wall of Gram-positive bacteria. They are anionic polymers consisting of glycerol phosphate (GroP) or ribitol phosphate (RboP) repeat units linked by phosphodiester bonds. There are two types of teichoic acids: wall teichoic acid (WTA), which is attached to peptidoglycan by a disaccharide linkage unit, and lipoteichoic acid (LTA), which is attached to the plasma membrane by the Glc-DAG anchor. The repat units of both WTA and LTA may further be modified by glycosyl residues and/or D-alanine esters, generating structural variations.

Reactions:
* di-trans,poly-cis-Undecaprenyl diphosphate => di-trans,poly-cis-Undecaprenyl phosphate. di-trans,poly-cis-Undecaprenyl diphosphate + H2O <=> di-trans,poly-cis-Undecaprenyl phosphate + Orthophosphate (R05627, EC 3.6.1.27). Catalysed by undecaprenyl-diphosphatase: NELON_03690.
* UDP-N-acetyl-alpha-D-glucosamine => UDP-2-acetamido-4-dehydro-2,6-dideoxyglucose. UDP-N-acetyl-alpha-D-glucosamine <=> UDP-2-acetamido-4-dehydro-2,6-dideoxyglucose + H2O (R10266, EC 4.2.1.135). Catalysed by UDP-N-acetylglucosamine 4,6-dehydratase: NELON_02985.
